Organism: Hoeflea sp. IMCC20628, genome GCF_001011155.1 (Alphaproteobacteria); 1 of 1 orthologous groups of one pathway present.

- Eda, 2-keto-3-deoxy-6-phosphogluconate aldolase (COG0800; EC 4.1.2.14): IMCC20628_RS01435 (WP_047028718.1, 214 aa), IMCC20628_RS14825 (WP_047030863.1, 212 aa)
  2-dehydro-3-deoxy-6-phospho-D-gluconate = D-glyceraldehyde 3-phosphate + pyruvate

Pathway or system: Entner-Doudoroff pathway.
